Peptidoglycan biosynthesis in Flaviaestuariibacter flavus

Class: Cell wall biogenesis. Proteins placed by automatic annotation (unreviewed entries).

Member: D-alanine--D-alanine ligase (EC 6.3.2.4). Genes: ddl (EPD60_14730, A0A4R1B7J9)
  2 D-alanine + ATP = D-alanyl-D-alanine + ADP + phosphate + H(+) [RHEA:11224]
Member: UDP-N-acetylmuramate dehydrogenase (EC 1.3.1.98). Genes: murB (EPD60_02840, A0A4R1BQ14)
  UDP-N-acetyl-alpha-D-muramate + NADP(+) = UDP-N-acetyl-3-O-(1-carboxyvinyl)-alpha-D-glucosamine + NADPH + H(+) [RHEA:12248]
Member: UDP-N-acetylmuramoyl-L-alanine--D-glutamate ligase (EC 6.3.2.9). Genes: murD (EPD60_11060, A0A4R1BC18)
  UDP-N-acetyl-alpha-D-muramoyl-L-alanine + D-glutamate + ATP = UDP-N-acetyl-alpha-D-muramoyl-L-alanyl-D-glutamate + ADP + phosphate + H(+) [RHEA:16429]
Member: UDP-N-acetylglucosamine 1-carboxyvinyltransferase (EC 2.5.1.7). Genes: murA (EPD60_12065, A0A4R1B9F1)
  phosphoenolpyruvate + UDP-N-acetyl-alpha-D-glucosamine = UDP-N-acetyl-3-O-(1-carboxyvinyl)-alpha-D-glucosamine + phosphate [RHEA:18681]
Member: UDP-N-acetylmuramate--L-alanine ligase (EC 6.3.2.8). Genes: murC (EPD60_11075, A0A4R1BC77)
  UDP-N-acetyl-alpha-D-muramate + L-alanine + ATP = UDP-N-acetyl-alpha-D-muramoyl-L-alanine + ADP + phosphate + H(+) [RHEA:23372]
Member: UDP-N-acetylmuramoyl-L-alanyl-D-glutamate--2,6-diaminopimelate ligase (EC 6.3.2.13). Genes: murE (EPD60_11050, A0A4R1BC76)
  UDP-N-acetyl-alpha-D-muramoyl-L-alanyl-D-glutamate + meso-2,6-diaminopimelate + ATP = UDP-N-acetyl-alpha-D-muramoyl-L-alanyl-gamma-D-glutamyl-meso-2,6-diaminopimelate + ADP + phosphate + H(+) [RHEA:23676]
Member: UDP-N-acetylmuramoyl-tripeptide--D-alanyl-D-alanine ligase (EC 6.3.2.10). Genes: murF (EPD60_12995, A0A4R1B599)
  D-alanyl-D-alanine + UDP-N-acetyl-alpha-D-muramoyl-L-alanyl-gamma-D-glutamyl-meso-2,6-diaminopimelate + ATP = UDP-N-acetyl-alpha-D-muramoyl-L-alanyl-gamma-D-glutamyl-meso-2,6-diaminopimeloyl-D-alanyl-D-alanine + ADP + phosphate + H(+) [RHEA:28374]
Member: phospho-N-acetylmuramoyl-pentapeptide-transferase (EC 2.7.8.13). Genes: mraY (EPD60_11055, A0A4R1BBX1)
  UDP-N-acetyl-alpha-D-muramoyl-L-alanyl-gamma-D-glutamyl-meso-2,6-diaminopimeloyl-D-alanyl-D-alanine + di-trans,octa-cis-undecaprenyl phosphate = di-trans,octa-cis-undecaprenyl diphospho-N-acetyl-alpha-D-muramoyl-L-alanyl-D-glutamyl-meso-2,6-diaminopimeloyl-D-alanyl-D-alanine + UMP [RHEA:28386]
Member: undecaprenyldiphospho-muramoylpentapeptide beta-N-acetylglucosaminyltransferase (EC 2.4.1.227). Genes: murG (EPD60_11070, A0A4R1BBX6)
  di-trans,octa-cis-undecaprenyl diphospho-N-acetyl-alpha-D-muramoyl-L-alanyl-D-glutamyl-meso-2,6-diaminopimeloyl-D-alanyl-D-alanine + UDP-N-acetyl-alpha-D-glucosamine = di-trans,octa-cis-undecaprenyl diphospho-[N-acetyl-alpha-D-glucosaminyl-(1->4)]-N-acetyl-alpha-D-muramoyl-L-alanyl-D-glutamyl-meso-2,6-diaminopimeloyl-D-alanyl-D-alanine + UDP + H(+) [RHEA:31227]
Other members. Genes: EPD60_10985 (A0A4R1BBZ0), EPD60_04280 (A0A4R1BJD1), EPD60_03095 (A0A4R1BNI6)
